N(7)-methylguanine-tRNA biosynthesis in Reinekea marinisedimentorum

Class: tRNA modification. Proteins placed by automatic annotation (unreviewed entries).

Member: tRNA (guanine(46)-N(7))-methyltransferase (EC 2.1.1.33). Genes: trmB (BCF53_12044, A0A4R3HYA7)
  guanosine(46) in tRNA + S-adenosyl-L-methionine = N(7)-methylguanosine(46) in tRNA + S-adenosyl-L-homocysteine [RHEA:42708]
